Organism: Manihot esculenta
Source: MapMan bin assignment (MapMan store resource 540)

Genes assigned to this bin (16):
LOC110600968, LOC110601060, LOC110601816, LOC110603105, LOC110605337, LOC110605876, LOC110607610, LOC110608472, LOC110611104, LOC110611392, LOC110616960, LOC110621648, LOC110623606, LOC110627741, LOC110629479, LOC110630773

MapMan bin: RNA biosynthesis > transcriptional regulation > plant-specific transcription factor (ALOG)
Identifier: 15.5.48
Parent bin: RNA biosynthesis > transcriptional regulation
